Organism: Asparagus officinalis
Source: MapMan bin assignment (PLAZA 5.0)

Genes assigned to this bin (9):
evm.TU.AsparagusV1_04.1795.V1.1, evm.TU.AsparagusV1_02.2136.V1.1, evm.TU.AsparagusV1_07.1401.V1.1, evm.TU.AsparagusV1_02.79.V1.1, evm.TU.AsparagusV1_06.1447.V1.1, evm.TU.AsparagusV1_08.2676.V1.1, evm.TU.AsparagusV1_05.287.V1.1, evm.TU.AsparagusV1_08.3604.V1.1, evm.TU.AsparagusV1_01.1909.V1.1

MapMan bin: Protein modification > phosphorylation > protein serine/threonine phosphatase superfamily > PPP Fe-Zn-dependent phosphatase families > PP1-class phosphatase
Identifier: 18.4.25.1.1
Parent bin: Protein modification > phosphorylation > protein serine/threonine phosphatase superfamily > PPP Fe-Zn-dependent phosphatase families
